MapMan bin: Protein modification > glycosylation > O-linked glycosylation > serine/threonine O-linked glycosylation > N-acetylglucosamine transferase (SEC)
Species: Lonicera japonica
Database: MapMan bin assignment (PLAZA 5.0)
Identifier: 18.1.2.2.2
Parent bin: Protein modification > glycosylation > O-linked glycosylation > serine/threonine O-linked glycosylation

Genes assigned to this bin (1):
- Lj6A347G37
